Gut microbiome atlas model msp_1814: Porphyrin and chlorophyll metabolism
Organism: unclassified Parabacteroides (metagenomic species pangenome msp_1814)
41 reactions.
The model file names no subsystems; reactions are grouped by the subsystem or pathway that their identifiers have in BiGG, VMH, KEGG or MetaCyc, so a group may be only a fragment of its pathway.

1. 5-Aminolevulinate hydro-lyase(adding 5-aminolevulinate and, EC 4.2.1.24
   2 5-Aminolevulinate => 2 H2O + H+ + Porphobilinogen  (cytosol)

2. Porphobilinogen ammonia-lyase (polymerizing), EC 2.5.1.61, 4.3.1.8
   H2O + 4 Porphobilinogen => 4 NH3 + Hydroxymethylbilane  (cytosol)

3. Hydroxymethylbilane hydro-lyase(cyclizing), EC 4.2.1.75
   Hydroxymethylbilane <=> H2O + UroporphyrinogenIII  (cytosol)

4. Uroporphyrinogen-III carboxy-lyase, EC 4.1.1.37
   4 H+ + UroporphyrinogenIII <=> 4 CO2 + CoproporphyrinogenIII  (cytosol)

5. coproporphyrinogen-III:S-adenosyl-L-methionine, EC 1.3.99.22
   2 S-Adenosyl-L-methionine + CoproporphyrinogenIII <=> 2 CO2 + 2 L-Methionine + ProtoporphyrinogenIX + 2 5'-Deoxyadenosine  (cytosol)

6. Protoporphyrinogen-IX:oxygen oxidoreductase, EC 1.3.3.4
   3 O2 + 2 ProtoporphyrinogenIX => 6 H2O + 2 Protoporphyrin  (cytosol)

7. Protoporphyrin ferro-lyase, EC 4.99.1.1
   Protoporphyrin + Fe2+ => Heme + 2 H+  (cytosol)

8. Fe(II):oxygen oxidoreductase, EC 1.16.3.1
   O2 + 4 H+ + 4 Fe2+ => 2 H2O + 4 fe3  (cytosol)

9. (S)-4-Amino-5-oxopentanoate 4,5-aminomutase, EC 5.4.3.8
   5-Aminolevulinate <=> L-Glutamate1-semialdehyde  (cytosol)

10. L-glutamate-semialdehyde: NADP+, EC 1.2.1.70
   NADPH + H+ + L-Glutamyl-tRNA-Glu <=> NADP + L-Glutamate1-semialdehyde + tRNA-Glu  (cytosol)

11. L-Glutamate:tRNA(Glu) ligase (AMP-forming), EC 6.1.1.17, 6.1.1.24
   ATP + L-Glutamate + H+ + tRNA-Glu => PPi + AMP + L-Glutamyl-tRNA-Glu  (cytosol)

12. Nicotinate-nucleotide:dimethylbenzimidazole, EC 2.4.2.21
   Nicotinate ribonucleotide + Dimethylbenzimidazole <=> H+ + Niacin + alpha-Ribazole 5'-phosphate  (cytosol)

13. alpha-ribazole 5-phosphate phosphatase, EC 3.1.3.73
   H2O + alpha-Ribazole 5'-phosphate => Phosphate + H+ + alpha-Ribazole  (cytosol)

14. Adenosylcobalamin 5'-phosphate synthase, EC 2.7.8.26
   alpha-Ribazole + Adenosylcobinamide-GDP <=> GMP + Calomide  (cytosol)

15. cob(I)alamin adenosyltransferase, EC 2.5.1.17
   ATP + Cbl <=> Calomide + Triphosphate  (cytosol)

16. ATP:cob(I)yrinic acid-a,c-diamide Cobeta-adenosyltransferase, EC 2.5.1.17
   Triphosphate + Adenosyl cobyrinate diamide => ATP + Cob(I)yrinate diamide  (cytosol)

17. ATP:cobinamide Cobeta-adenosyltransferase, EC 2.5.1.17
   Triphosphate + Adenosyl cobinamide => ATP + Cobinamide  (cytosol)

18. Uroporphyrinogen I carboxy-lyase, EC 4.1.1.37
   4 H+ + UroporphyrinogenI <=> 4 CO2 + CoproporphyrinogenI  (cytosol)

19. precorrin-6Y:NADP+ oxidoreductase, EC 1.3.1.54
   NADP + Precorrin 6B <=> NADPH + H+ + Precorrin 6A  (cytosol)

20. adenosylcobyric acid synthase (glutamine-hydrolysing), EC 6.3.5.10
   4 H2O + 4 ATP + 4 L-Glutamine + Adenosyl cobyrinate diamide <=> 4 ADP + 4 Phosphate + 4 L-Glutamate + 4 H+ + Adenosylcobyric acid  (cytosol)

21. rxn06887, EC 6.3.5.9
   2 H2O + 2 ATP + 2 L-Glutamine + Hydrogenobyrinate <=> 2 ADP + 2 Phosphate + 2 L-Glutamate + 2 H+ + Hydrogenobyrinate diamide  (cytosol)

22. rxn06979, EC 6.3.1.-
   2 H2O + 2 ATP + 2 L-Glutamine + Cobyrinate <=> 2 ADP + 2 Phosphate + 2 L-Glutamate + 2 H+ + Cob(II)yrinate diamide  (cytosol)

23. adenosylcobyric acid:(R)-1-aminopropan-2-yl phosphate ligase, EC 6.3.1.10
   ATP + (R)-1-Aminopropan-2-yl phosphate + Adenosylcobyric acid <=> ADP + Phosphate + 2 H+ + Adenosyl cobinamide phosphate  (cytosol)

24. Adenosyl cobinamide kinase, EC 2.7.1.156
   ADP + H+ + Adenosyl cobinamide phosphate => ATP + Adenosyl cobinamide  (cytosol)

25. adenosylcobyric acid:(R)-1-aminopropan-2-ol ligase (ADP-forming), EC 6.3.1.10
   ADP + Phosphate + H+ + Adenosyl cobinamide => ATP + 1-Aminopropan-2-ol + Adenosylcobyric acid  (cytosol)

26. Adenosyl cobinamide phosphate guanyltransferase, EC 2.7.7.62
   GTP + H+ + Adenosyl cobinamide phosphate <=> PPi + Adenosylcobinamide-GDP  (cytosol)

27. rxn04413, EC 2.7.1.156
   GDP + H+ + Adenosyl cobinamide phosphate => GTP + Adenosyl cobinamide  (cytosol)

28. sirohydrochlorin cobalt-lyase, EC 4.99.1.3
   Cobalt-precorrin 2 => 2 H+ + Co2+ + Sirohydrochlorin  (cytosol)

29. precorrin-6A reductase, EC 1.3.1.54
   NADPH + H+ + Cobalt-precorrin 6 <=> NADP + Cobalt-precorrin 6B  (cytosol)

30. precorrin-8X methylmutase, EC 5.4.1.2
   Cobalt-precorrin 8 <=> Cobyrinate  (cytosol)

31. L-threonine-O-3-phosphate carboxy-lyase, EC 4.1.1.81
   H+ + L-Threonine phosphate => CO2 + (R)-1-Aminopropan-2-yl phosphate  (cytosol)

32. S-Adenosyl-L-methionine:precorrin-4 C20-methyltransferase, EC 2.1.1.130
   S-Adenosyl-L-methionine + H+ + Precorrin 2 <=> S-Adenosyl-homocysteine + Precorrin 3A  (cytosol)

33. S-Adenosyl-L-methionine:1-precorrin-6Y C5,15-methyltransferase, EC 2.1.1.132
   2 S-Adenosyl-L-methionine + Precorrin 6B <=> CO2 + 2 S-Adenosyl-homocysteine + 2 H+ + Precorrin 8  (cytosol)

34. S-Adenosyl-L-methionine:precorrin-3B C17-methyltransferase, EC 2.1.1.131
   S-Adenosyl-L-methionine + Precorrin 3B <=> S-Adenosyl-homocysteine + 2 H+ + Precorrin 4  (cytosol)

35. S-adenosyl-L-methionine:precorrin-4 C11 methyltransferase, EC 2.1.1.133
   S-Adenosyl-L-methionine + Precorrin 4 <=> S-Adenosyl-homocysteine + H+ + Precorrin 5  (cytosol)

36. precorrin-3B C17-methyltransferase, EC 2.1.1.131
   S-Adenosyl-L-methionine + Cobalt-precorrin 3 <=> S-Adenosyl-homocysteine + H+ + Cobalt-precorrin 4  (cytosol)

37. cobalt-precorrin-4 methyltransferase, EC 2.1.1.133
   S-Adenosyl-L-methionine + Cobalt-precorrin 4 <=> S-Adenosyl-homocysteine + Cobalt-precorrin 5  (cytosol)

38. rxn07587, EC 2.1.1.195
   S-Adenosyl-homocysteine + H+ + Cobalt-precorrin 6 => S-Adenosyl-L-methionine + Cobalt-precorrin 5B  (cytosol)

39. S-adenosyl-L-methionine:cobalt-factor-II C20-methyltransferase, EC 2.1.1.151
   S-Adenosyl-L-methionine + Cobalt-precorrin 2 <=> S-Adenosyl-homocysteine + Cobalt-factor III  (cytosol)

40. rxn07586, EC 3.7.1.12
   H+ + Acetaldehyde + Cobalt-precorrin 5B => H2O + Cobalt-precorrin 5  (cytosol)

41. Precorrin 8X 11,12-methylmutase, EC 5.4.1.2
   H+ + Precorrin 8 <=> Hydrogenobyrinate  (cytosol)